# Bacterial secretion system - Corynebacterium riegelii
KEGG pathway crie03070
Organism: Corynebacterium riegelii (Prokaryotes > Bacteria > Actinomycetota > Corynebacterium)
Projected from a reference pathway through KEGG orthologs, so not all of it need apply to this organism.
Only part of this genome's gene assignments is listed here.
Class: Environmental Information Processing > Membrane transport

Gram-negative bacteria secrete a wide range of proteins whose functions include biogenesis of organelles, such as pilli and flagella, nutrient acquisition, virulence, and efflux of drugs and other toxins. Six distinct secretion systems have been shown to mediate protein export through the inner and outer membranes of Gram-negative bacteria. These pathways are highly conserved throughout the Gram-negative bacterial species. In Gram-positive bacteria, secreted proteins are commonly translocated across the single membrane by the Sec pathway or the two-arginine (Tat) pathway.

Genes
* secA (AK829_03710): preprotein translocase subunit SecA [K03070; EC 7.4.2.8]
* AK829_07080: preprotein translocase subunit SecA [K03070; EC 7.4.2.8]
* AK829_07910: preprotein translocase subunit SecY [K03076]
* AK829_01980: signal recognition particle [K03106; EC 3.6.5.4]
* AK829_01975: cell division protein FtsY [K03110]
* AK829_02810: hypothetical protein [K03210]
* AK829_09890: preprotein translocase YidC [K03217]
